Amino acid metabolism > biosynthesis > glutamate family > glutamate-derived amino acids
Lactuca sativa, MapMan bin assignment (PLAZA 5.0)

Identifier: 4.1.1.1
Parent bin: Amino acid metabolism > biosynthesis > glutamate family
Child terms with annotated genes: Amino acid metabolism > biosynthesis > glutamate family > glutamate-derived amino acids > ornithine (8); Amino acid metabolism > biosynthesis > glutamate family > glutamate-derived amino acids > arginine (8); Amino acid metabolism > biosynthesis > glutamate family > glutamate-derived amino acids > gamma-aminobutyrate (GABA) (2); Amino acid metabolism > biosynthesis > glutamate family > glutamate-derived amino acids > proline (9)

Amino acid metabolism > biosynthesis > glutamate family > glutamate-derived amino acids > ornithine (8):
Lsat_1_v5_gn_5_7861 Lsat_1_v5_gn_2_82660 Lsat_1_v5_gn_2_110500 Lsat_1_v5_gn_4_161500 Lsat_1_v5_gn_6_64460 Lsat_1_v5_gn_9_108961 Lsat_1_v5_gn_2_131220 Lsat_1_v5_gn_5_164581

Amino acid metabolism > biosynthesis > glutamate family > glutamate-derived amino acids > arginine (8):
- Lsat_1_v5_gn_0_41420
- Lsat_1_v5_gn_2_115701
- Lsat_1_v5_gn_5_13561
- Lsat_1_v5_gn_6_104960
- Lsat_1_v5_gn_6_14781
- Lsat_1_v5_gn_8_97760
- Lsat_1_v5_gn_9_75040
- Lsat_1_v5_gn_9_7920

Amino acid metabolism > biosynthesis > glutamate family > glutamate-derived amino acids > gamma-aminobutyrate (GABA) (2):
- Lsat_1_v5_gn_2_15261
- Lsat_1_v5_gn_2_71561

Amino acid metabolism > biosynthesis > glutamate family > glutamate-derived amino acids > proline (9):
Lsat_1_v5_gn_4_29681, Lsat_1_v5_gn_3_58100, Lsat_1_v5_gn_4_129320, Lsat_1_v5_gn_8_14780, Lsat_1_v5_gn_8_14760, Lsat_1_v5_gn_9_63480, Lsat_1_v5_gn_2_117820, Lsat_1_v5_gn_4_87120, Lsat_1_v5_gn_8_84340
